Organism: Mus musculus (translated from human by orthology)
Evidence: text mining, prediction, high-throughput screens or automatic expansion of pathway diagrams; not curated as such by hand

Text-mined or predicted regulation:
Transcription factors without a cited paper, each regulates transcription of [this gene product]: Tfap2c [PAZAR, DoRothEA confidence D]

Target: Fndc8
Identifier: Q9D2H8
Protein name: Fibronectin type III domain-containing protein 8